Redox homeostasis > ascorbate-based redox regulation > ascorbate metabolism > L-galactose biosynthesis pathway > phosphomannose isomerase (PMI)
Arabidopsis thaliana, MapMan bin assignment (MapMan store resource 532)

Identifier: 10.5.8.1.1
Parent bin: Redox homeostasis > ascorbate-based redox regulation > ascorbate metabolism > L-galactose biosynthesis pathway

Genes assigned to this bin (2):
- DIN9 (Mannose-6-phosphate isomerase, type I)
- MEE31 (Mannose-6-phosphate isomerase, type I)
